Chorismate biosynthesis in Sphingobacterium yanglingense

Class: Metabolic intermediate biosynthesis. Proteins placed by automatic annotation (unreviewed entries).

Sub-pathway: chorismate from D-erythrose 4-phosphate and phosphoenolpyruvate
Step 3 of 7: 3-dehydroquinate dehydratase (EC 4.2.1.10). Genes: aroQ (CLV99_2481, A0A4R6WHT5)
  3-dehydroquinate = 3-dehydroshikimate + H2O [RHEA:21096]
Step 5 of 7: shikimate kinase (EC 2.7.1.71). Genes: aroK (CLV99_0345, A0A4R6WPW4)
  shikimate + ATP = 3-phosphoshikimate + ADP + H(+) [RHEA:13121]
Step 6 of 7: 3-phosphoshikimate 1-carboxyvinyltransferase (EC 2.5.1.19). Genes: aroA (CLV99_1357, A0A4R6WNE4)
  3-phosphoshikimate + phosphoenolpyruvate = 5-O-(1-carboxyvinyl)-3-phosphoshikimate + phosphate [RHEA:21256]
Step 7 of 7: chorismate synthase (EC 4.2.3.5). Genes: aroC (CLV99_1358, A0A4R6WT34)
  5-O-(1-carboxyvinyl)-3-phosphoshikimate = chorismate + phosphate [RHEA:21020]
